# Nitrogen metabolism - Spirosoma montaniterrae
KEGG pathway smon00910
Organism: Spirosoma montaniterrae (Prokaryotes > Bacteria > Bacteroidota > Spirosoma)
Projected from a reference pathway through KEGG orthologs, so not all of it need apply to this organism.
Class: Metabolism > Energy metabolism

The biological process of the nitrogen cycle is a complex interplay among different microorganisms catalyzing different reactions, where nitrogen is found in various oxidation states ranging from +5 in nitrate to -3 in ammonia. The core nitrogen cycle involves four reduction pathways and two oxidation pathways. Nitrogen fixation is the process of reducing atmospheric molecular nitrogen to ammonia, a biologically useful reduced form incorporated into amino acids and other vital compounds. The ability of fixing atmospheric nitrogen by the nitrogenase enzyme complex is present in restricted prokaryotes (diazotrophs). The other reduction pathways are assimilatory nitrate reduction and dissimilatory nitrate reduction both for conversion to ammonia, and denitrification. Denitrification is a respiration in which nitrate or nitrite is reduced as a terminal electron acceptor under low oxygen or anoxic conditions, producing gaseous nitrogen compounds (N2, NO and N2O) to the atmosphere. The two oxidation pathways are nitrification and anaerobic ammonium oxidation (anammox). Nitrification is the oxidation of ammonia (NH3) with oxygen into nitrite followed by the oxidation of nitrite into nitrate. The first step is performed by ammonia-oxidizing microorganisms (e.g., Nitrosomonas and Nitrosococcus) and the second step by nitrite-oxidizing microorganisms (e.g., Nitrobacter). Anammox is a biochemical process of oxidizing ammonium (NH4+) into dinitrogen gas (N2) using nitrite as an electron acceptor. It occurs in the anammoxosome, a membrane bound compartment inside the cytoplasm, of anammox bacteria (e.g., Planctomycetes).

Assimilatory nitrate reduction, nitrate => ammonia (module M00531, partly present):
(1) Nitrate => Nitrite. Nitrite + H2O + 2 Oxidized ferredoxin <=> Nitrate + 2 Reduced ferredoxin (R00791, EC 1.7.7.2). Catalysed by ferredoxin-nitrate reductase: AWR27_22165.
(2) Nitrite => Ammonia. Ammonia + 3 NAD+ + 2 H2O <=> Nitrite + 3 NADH + 3 H+ (R00787, EC 1.7.1.15). Catalysed by nitrite reductase (NADH) large subunit: AWR27_22140; nitrite reductase (NADH) small subunit: AWR27_22145.

Further reactions:
* Ammonia => L-Glutamine. ATP + L-Glutamate + Ammonia <=> ADP + Orthophosphate + L-Glutamine (R00253, EC 6.3.1.2). Catalysed by glutamine synthetase: AWR27_10720, AWR27_10725, AWR27_19050.
* L-Glutamate <=> Ammonia. L-Glutamate + NAD+ + H2O <=> 2-Oxoglutarate + Ammonia + NADH + H+ (R00243, EC 1.4.1.3). Catalysed by glutamate dehydrogenase (NAD(P)+): AWR27_21820.
* L-Glutamate <=> Ammonia. L-Glutamate + NADP+ + H2O <=> 2-Oxoglutarate + Ammonia + NADPH + H+ (R00248, EC 1.4.1.13, 1.4.1.3). Catalysed by glutamate dehydrogenase (NAD(P)+): AWR27_21820; glutamate synthase (NADPH) large chain: AWR27_08425; glutamate synthase (NADPH) small chain: gltD (AWR27_08445).
* L-Glutamine => L-Glutamate. 2 L-Glutamate + NADP+ <=> L-Glutamine + 2-Oxoglutarate + NADPH + H+ (R00114, EC 1.4.1.13). Catalysed by glutamate synthase (NADPH) large chain: AWR27_08425; glutamate synthase (NADPH) small chain: gltD.
* CO2 => HCO3-. HCO3- + H+ <=> CO2 + H2O (R10092, EC 4.2.1.1). Catalysed by carbonic anhydrase: AWR27_08480, AWR27_14540.
